cokagem C.okamuranus carotenoid curated: UMP biosynthesis II
Organism: Cladosiphon okamuranus
5 reactions and 7 genes.

1. carbamoyl phosphate synthetase
   2 ATP + L-glutamine + H2O + hydrogencarbonate -> 2 ADP + phosphate + 2 H+ + carbamoyl phosphate + L-glutamate  (cytosol)
   Genes: (g18603.t1) or (g9567.t1) or (g14480.t1) or (g9568.t1)

2. aspartate transcarbamylase
   L-aspartate + carbamoyl phosphate <-> phosphate + H+ + N-carbamoyl-L-aspartate  (cytosol)
   Genes: (g18603.t1) or (g7757.t1) or (g9567.t1) or (g14480.t1) or (g9568.t1)

3. dihydroorotase
   (S)-dihydroorotate + H2O <-> H+ + N-carbamoyl-L-aspartate  (cytosol)
   Genes: (g18603.t1) or (g9567.t1) or (g14480.t1) or (g8197.t1) or (g9568.t1)

4. orotate phosphoribosyltransferase
   orotidine 5'-phosphate + diphosphate <-> 5-phospho-α-D-ribose 1-diphosphate + orotate  (cytosol)
   Genes: g13417.t1

5. Orotidine-5'-phosphate carboxy-lyase
   H+ + orotidine 5'-phosphate -> UMP + CO2  (cytosol)
   Genes: g13417.t1

Genes: g18603.t1, g7757.t1, g9567.t1, g14480.t1, g9568.t1, g8197.t1, g13417.t1